Pathway: Glyoxylate and dicarboxylate metabolism - Oceanimonas pelagia
KEGG pathway ope00630
Organism: Oceanimonas pelagia (Prokaryotes > Bacteria > other Gammaproteobacteria > Oceanimonas)
Derived from the reference map by orthology, which does not show that the pathway is active here.
Class: Metabolism > Carbohydrate metabolism

## Glyoxylate cycle (module M00012, complete in this genome)
Step 1: Acetyl-CoA + Oxaloacetate <=> Citrate. Citrate + CoA <=> Acetyl-CoA + H2O + Oxaloacetate (R00351, EC 2.3.3.1). Catalysed by citrate synthase: PU634_08370.
Step 2: Citrate <=> cis-Aconitate. Citrate <=> cis-Aconitate + H2O (R01325, EC 4.2.1.3). Catalysed by aconitate hydratase: acnA (PU634_09940); aconitate hydratase 2 / 2-methylisocitrate dehydratase: acnB (PU634_01605).
Step 3: cis-Aconitate <=> Isocitrate. Isocitrate <=> cis-Aconitate + H2O (R01900, EC 4.2.1.3). Catalysed by aconitate hydratase: acnA; aconitate hydratase 2 / 2-methylisocitrate dehydratase: acnB.
Step 4: Isocitrate => Glyoxylate. Isocitrate <=> Succinate + Glyoxylate (R00479, EC 4.1.3.1). Catalysed by isocitrate/methylisocitrate lyase: PU634_11090.
Step 5: Acetyl-CoA + Glyoxylate <=> (S)-Malate. (S)-Malate + CoA <=> Acetyl-CoA + H2O + Glyoxylate (R00472, EC 2.3.3.9). Catalysed by malate synthase: PU634_10690.
Step 6: (S)-Malate <=> Oxaloacetate. (S)-Malate + NAD+ <=> Oxaloacetate + NADH + H+ (R00342, EC 1.1.1.37). Catalysed by malate dehydrogenase: mdh (PU634_01695).

## Photorespiration (module M00532, partly present)
Step 1: D-Ribulose 1,5-bisphosphate => 2-Phosphoglycolate + 3-Phospho-D-glycerate. Reaction R03140. No gene is listed for this step.
Step 2: 2-Phosphoglycolate => Glycolate. 2-Phosphoglycolate + H2O <=> Glycolate + Orthophosphate (R01334, EC 3.1.3.18). Catalysed by phosphoglycolate phosphatase: PU634_02050, PU634_07690.
Step 3: Glycolate + Oxygen <=> Glyoxylate + Hydrogen peroxide (R00475, EC 1.1.3.15). Catalysed by glycolate dehydrogenase FAD-linked subunit: PU634_15685; glycolate dehydrogenase FAD-binding subunit: glcE (PU634_15690); glycolate dehydrogenase iron-sulfur subunit: glcF (PU634_15695).
Step 4: Hydrogen peroxide => Oxygen. 2 Hydrogen peroxide <=> Oxygen + 2 H2O (R00009, EC 1.11.1.6). Catalysed by catalase: PU634_16875.
Step 5: From the product of step 3: Glyoxylate + L-Glutamate => 2-Oxoglutarate + Glycine. Glycine + 2-Oxoglutarate <=> Glyoxylate + L-Glutamate (R00372, EC 2.6.1.44). Catalysed by alanine-glyoxylate transaminase / serine-glyoxylate transaminase / serine-pyruvate transaminase: PU634_05450.
- Alternative to step 5: Glyoxylate => Glycine. L-Alanine + Glyoxylate <=> Pyruvate + Glycine (R00369, EC 2.6.1.44). Catalysed by alanine-glyoxylate transaminase / serine-glyoxylate transaminase / serine-pyruvate transaminase: PU634_05450.
Step 6: Glycine => L-Serine. 5,10-Methylenetetrahydrofolate + Glycine + H2O <=> Tetrahydrofolate + L-Serine (R00945, EC 2.1.2.1). Catalysed by glycine hydroxymethyltransferase: PU634_11800, PU634_04760.
Step 7: L-Serine + Glyoxylate <=> Hydroxypyruvate + Glycine (R00588, EC 2.6.1.45). Catalysed by alanine-glyoxylate transaminase / serine-glyoxylate transaminase / serine-pyruvate transaminase: PU634_05450.
Step 8: Hydroxypyruvate => D-Glycerate. D-Glycerate + NAD+ <=> Hydroxypyruvate + NADH + H+ (R01388, EC 1.1.1.29). Catalysed by glycerate dehydrogenase: PU634_12390.
Step 9: D-Glycerate => 3-Phospho-D-glycerate. Reaction R01514. No gene is listed for this step.
Step 10: From the product of step 7: Glycine => Ammonia. Glycine + Tetrahydrofolate + NAD+ <=> 5,10-Methylenetetrahydrofolate + Ammonia + CO2 + NADH + H+ (R01221, EC 1.4.1.27). Catalysed by glycine cleavage system P protein (glycine dehydrogenase): gcvP (PU634_09865); dihydrolipoyl dehydrogenase: lpdA (PU634_01585); glycine cleavage system T protein (aminomethyltransferase): gcvT (PU634_09875); glycine cleavage system H protein: gcvH (PU634_09870).

## Further reactions
- Acetyl-CoA => Acetoacetyl-CoA. 2 Acetyl-CoA <=> CoA + Acetoacetyl-CoA (R00238, EC 2.3.1.9). Catalysed by acetyl-CoA C-acetyltransferase: PU634_01725, PU634_06240.
- Acetoacetyl-CoA => (R)-3-Hydroxybutanoyl-CoA. (R)-3-Hydroxybutanoyl-CoA + NADP+ <=> Acetoacetyl-CoA + NADPH + H+ (R01977, EC 1.1.1.36). Catalysed by acetoacetyl-CoA reductase: phbB (PU634_06235).
- Glyoxylate => 2-Hydroxy-3-oxopropanoate. 2 Glyoxylate <=> 2-Hydroxy-3-oxopropanoate + CO2 (R00013, EC 4.1.1.47). Catalysed by tartronate-semialdehyde synthase: gcl (PU634_16460).
- Formate <=> CO2. Formate + NAD+ <=> H+ + CO2 + NADH (R00519, EC 1.17.1.9). Catalysed by formate dehydrogenase major subunit: fdhF (PU634_04435); formate dehydrogenase iron-sulfur subunit: PU634_04430; formate dehydrogenase subunit gamma: PU634_04425.
- Glycolaldehyde <=> Glycolate. Glycolaldehyde + NAD+ + H2O <=> Glycolate + NADH + H+ (R01333, EC 1.2.1.21). Catalysed by lactaldehyde dehydrogenase / glycolaldehyde dehydrogenase: aldA (PU634_12300).
- Glycolate => Glyoxylate. Glycolate + Acceptor <=> Glyoxylate + Reduced acceptor (R00476, EC 1.1.99.14). Catalysed by glycolate dehydrogenase FAD-linked subunit: PU634_15685; glycolate dehydrogenase FAD-binding subunit: glcE; glycolate dehydrogenase iron-sulfur subunit: glcF.
- Glycolate <=> Glyoxylate. Glycolate + NAD+ <=> Glyoxylate + NADH + H+ (R00717, EC 1.1.1.29). Catalysed by glycerate dehydrogenase: PU634_12390.
- L-Glutamate => L-Glutamine. ATP + L-Glutamate + Ammonia <=> ADP + Orthophosphate + L-Glutamine (R00253, EC 6.3.1.2). Catalysed by glutamine synthetase: glnA (PU634_16285), PU634_09175, PU634_09180, PU634_00585.
- Hydroxypyruvate <=> 2-Hydroxy-3-oxopropanoate (R01394, EC 5.3.1.22). Catalysed by hydroxypyruvate isomerase: hyi (PU634_16455).
- D-Glycerate <=> 2-Hydroxy-3-oxopropanoate. D-Glycerate + NAD+ <=> 2-Hydroxy-3-oxopropanoate + NADH + H+ (R01745, EC 1.1.1.60). Catalysed by 2-hydroxy-3-oxopropionate reductase: glxR (PU634_16450).
- D-Glycerate <=> 2-Hydroxy-3-oxopropanoate. D-Glycerate + NADP+ <=> 2-Hydroxy-3-oxopropanoate + NADPH + H+ (R01747, EC 1.1.1.60). Catalysed by 2-hydroxy-3-oxopropionate reductase: glxR.
- D-Glycerate => 2-Phospho-D-glycerate. D-Glycerate + ATP <=> 2-Phospho-D-glycerate + ADP (R08572, EC 2.7.1.165). Catalysed by glycerate 2-kinase: PU634_16445.
- Acetate => Acetyl-CoA. ATP + Acetate + CoA <=> AMP + Diphosphate + Acetyl-CoA (R00235, EC 6.2.1.1). Catalysed by acetyl-CoA synthetase: acs (PU634_11840).
- 4-Hydroxy-2-oxoglutarate <=> Pyruvate + Glyoxylate (R00470, EC 4.1.3.42). Catalysed by 2-dehydro-3-deoxyphosphogluconate aldolase / (4S)-4-hydroxy-2-oxoglutarate aldolase: PU634_06525.
- N-Formylderivatives => Formate. 10-Formyltetrahydrofolate + H2O <=> Formate + Tetrahydrofolate (R00944, EC 3.5.1.10). Catalysed by formyltetrahydrofolate deformylase: purU (PU634_04785), purU (PU634_05710), purU (PU634_09470).

## Modules complete in this genome
- Glyoxylate cycle (M00012)
- Glycine cleavage system (M00621)
